A KEGG organism pathway
Organism: Ornithinimicrobium faecis (Prokaryotes > Bacteria > Actinomycetota > Ornithinimicrobium)
Projected from a reference pathway through KEGG orthologs, so not all of it need apply to this organism.

[Reactions]
  1-Hydroxymethylnaphthalene => 1-Naphthaldehyde. 1-Hydroxymethylnaphthalene + NAD+ <=> 1-Naphthaldehyde + NADH + H+ (R06917, EC 1.1.1.1). Catalysed by alcohol dehydrogenase, propanol-preferring: NF556_01615.
  (2-Naphthyl)methanol => 2-Naphthaldehyde. (2-Naphthyl)methanol + NAD+ <=> 2-Naphthaldehyde + NADH + H+ (R06927, EC 1.1.1.1). Catalysed by alcohol dehydrogenase, propanol-preferring: NF556_01615.

This pathway is Naphthalene degradation - Ornithinimicrobium faecis.
KEGG pathway ofa00626
Class: Metabolism > Xenobiotics biodegradation and metabolism
